Predicted complex G3BP2-TMA16-USP10
Organism: Homo sapiens
Complex Portal accession: CPX-22613

Components:
USP10 (Ubiquitin carboxyl-terminal hydrolase 10, UniProt Q14694)
TMA16 (Translation machinery-associated protein 16, UniProt Q96EY4)
G3BP2 (Ras GTPase-activating protein-binding protein 2, UniProt Q9UN86)

hu.MAP: huMAP3_04273.1
Evidence: machine learning method evidence used in automatic assertion (ECO:0008004)